Cell cycle organisation > mitosis and meiosis > meiotic recombination > meiotic initiation > homolog pairing factor (ASY1)
Pisum sativum, MapMan bin assignment (PLAZA 5.0)

Identifier: 13.3.5.1.4
Parent bin: Cell cycle organisation > mitosis and meiosis > meiotic recombination > meiotic initiation

Genes assigned to this bin (1):
- Psat5g096280
